Glycine, serine and threonine metabolism - Rhodoferax sediminis CHu59-6-5
KEGG pathway rhf00260
Organism: Rhodoferax sediminis CHu59-6-5 (Prokaryotes > Bacteria > Betaproteobacteria > Rhodoferax)
Derived from the reference map by orthology, which does not show that the pathway is active here.
Class: Metabolism > Amino acid metabolism

Serine is derived from 3-phospho-D-glycerate, an intermediate of glycolysis, and glycine is derived from serine. Threonine is an essential amino acid, which animals cannot synthesize. In bacteria and plants, threonine is derived from aspartate.

Threonine biosynthesis, aspartate => homoserine => threonine (module M00018, complete in this genome):
1. L-Aspartate => 4-Phospho-L-aspartate. ATP + L-Aspartate <=> ADP + 4-Phospho-L-aspartate (R00480, EC 2.7.2.4). Catalysed by aspartate kinase: EUB48_07810.
2. 4-Phospho-L-aspartate => L-Aspartate 4-semialdehyde. L-Aspartate 4-semialdehyde + Orthophosphate + NADP+ <=> 4-Phospho-L-aspartate + NADPH + H+ (R02291, EC 1.2.1.11). Catalysed by aspartate-semialdehyde dehydrogenase: asd (EUB48_17350).
3. L-Aspartate 4-semialdehyde <=> L-Homoserine. L-Homoserine + NAD+ <=> L-Aspartate 4-semialdehyde + NADH + H+ (R01773, EC 1.1.1.3). Catalysed by homoserine dehydrogenase: EUB48_12305. Alternatively: L-Homoserine + NADP+ <=> L-Aspartate 4-semialdehyde + NADPH + H+ (R01775, EC 1.1.1.3). Catalysed by homoserine dehydrogenase: EUB48_12305.
4. L-Homoserine => O-Phospho-L-homoserine. ATP + L-Homoserine <=> ADP + O-Phospho-L-homoserine (R01771, EC 2.7.1.39). Catalysed by homoserine kinase type II: EUB48_06470.
5. O-Phospho-L-homoserine => L-Threonine. O-Phospho-L-homoserine + H2O <=> L-Threonine + Orthophosphate (R01466, EC 4.2.3.1). Catalysed by threonine synthase: EUB48_12300.

Serine biosynthesis, glycerate-3P => serine (module M00020, complete in this genome):
1. 3-Phospho-D-glycerate <=> 3-Phosphonooxypyruvate. 3-Phospho-D-glycerate + NAD+ <=> 3-Phosphonooxypyruvate + NADH + H+ (R01513, EC 1.1.1.95). Catalysed by D-3-phosphoglycerate dehydrogenase / 2-oxoglutarate reductase: EUB48_02675, EUB48_11025.
2. 3-Phosphonooxypyruvate <=> O-Phospho-L-serine. O-Phospho-L-serine + 2-Oxoglutarate <=> 3-Phosphonooxypyruvate + L-Glutamate (R04173, EC 2.6.1.52). Catalysed by phosphoserine aminotransferase: serC (EUB48_06820).
3. O-Phospho-L-serine => L-Serine. O-Phospho-L-serine + H2O <=> L-Serine + Orthophosphate (R00582, EC 3.1.3.3). Catalysed by phosphoserine phosphatase: serB (EUB48_09135).

Glycine cleavage system (module M00621, partly present):
1. Glycine + Lipoylprotein <=> [Protein]-S8-aminomethyldihydrolipoyllysine + CO2 (R03425, EC 1.4.4.2). Catalysed by glycine cleavage system P protein (glycine dehydrogenase): gcvP (EUB48_07180).
2. [Protein]-S8-aminomethyldihydrolipoyllysine + Tetrahydrofolate => Dihydrolipoylprotein + 5,10-Methylenetetrahydrofolate + Ammonia. Reaction R04125. No gene is listed for this step.
3. Dihydrolipoylprotein => Lipoylprotein. Dihydrolipoylprotein + NAD+ <=> Lipoylprotein + NADH + H+ (R03815, EC 1.8.1.4). Catalysed by dihydrolipoyl dehydrogenase: lpdA (EUB48_11475), lpdA (EUB48_11530), lpdA (EUB48_11630).
4. From the substrate of step 2: Glycine + Tetrahydrofolate => Ammonia + 5,10-Methylenetetrahydrofolate. Glycine + Tetrahydrofolate + NAD+ <=> 5,10-Methylenetetrahydrofolate + Ammonia + CO2 + NADH + H+ (R01221, EC 1.4.1.27). Catalysed by glycine cleavage system P protein (glycine dehydrogenase): gcvP; dihydrolipoyl dehydrogenase: lpdA; glycine cleavage system H protein: gcvH (EUB48_07185).

Further reactions:
* Glycine <=> L-Serine. 5,10-Methylenetetrahydrofolate + Glycine + H2O <=> Tetrahydrofolate + L-Serine (R00945, EC 2.1.2.1). Catalysed by glycine hydroxymethyltransferase: EUB48_07720.
* L-Serine => Pyruvate. L-Serine <=> Pyruvate + Ammonia (R00220, EC 4.3.1.17, 4.3.1.19). Catalysed by L-serine dehydratase: EUB48_20115; threonine dehydratase: EUB48_01795, ilvA (EUB48_02815), EUB48_05055, EUB48_20785.
* Betaine aldehyde => Betaine. Betaine aldehyde + NAD+ + H2O <=> Betaine + NADH + 2 H+ (R02565, EC 1.2.1.8). Catalysed by betaine-aldehyde dehydrogenase: EUB48_16230.
* Betaine aldehyde => Betaine. Betaine aldehyde + NADP+ + H2O <=> Betaine + NADPH + 2 H+ (R02566, EC 1.2.1.8). Catalysed by betaine-aldehyde dehydrogenase: EUB48_16230.
* L-Threonine <=> Glycine. L-Threonine <=> Glycine + Acetaldehyde (R00751, EC 4.1.2.48). Catalysed by threonine aldolase: EUB48_01415.
* Glycine <=> Glyoxylate. Glycine + 2-Oxoglutarate <=> Glyoxylate + L-Glutamate (R00372, EC 2.6.1.44). Catalysed by alanine-glyoxylate transaminase / serine-glyoxylate transaminase / serine-pyruvate transaminase: EUB48_09075.
* Glycine <=> L-Allothreonine. L-Allothreonine <=> Glycine + Acetaldehyde (R06171, EC 4.1.2.48). Catalysed by threonine aldolase: EUB48_01415.
* L-Threonine => 2-Oxobutanoate. L-Threonine <=> 2-Oxobutanoate + Ammonia (R00996, EC 4.3.1.19). Catalysed by threonine dehydratase: EUB48_01795, ilvA, EUB48_05055, EUB48_20785.
* L-Serine <=> Hydroxypyruvate. L-Serine + Pyruvate <=> Hydroxypyruvate + L-Alanine (R00585, EC 2.6.1.51). Catalysed by alanine-glyoxylate transaminase / serine-glyoxylate transaminase / serine-pyruvate transaminase: EUB48_09075.
* L-Serine <=> Glycine. L-Serine + Glyoxylate <=> Hydroxypyruvate + Glycine (R00588, EC 2.6.1.45). Catalysed by alanine-glyoxylate transaminase / serine-glyoxylate transaminase / serine-pyruvate transaminase: EUB48_09075.
* D-Serine <=> Pyruvate. D-Serine <=> Pyruvate + Ammonia (R00221, EC 4.3.1.18). Catalysed by D-serine dehydratase: dsdA (EUB48_09995).
* L-Serine => Phosphatidylserine. CDP-diacylglycerol + L-Serine <=> CMP + Phosphatidylserine (R01800, EC 2.7.8.8). Catalysed by CDP-diacylglycerol---serine O-phosphatidyltransferase: pssA (EUB48_09745).
* L-Serine => L-Tryptophan. L-Serine + Indoleglycerol phosphate <=> L-Tryptophan + D-Glyceraldehyde 3-phosphate + H2O (R02722, EC 4.2.1.20). Catalysed by tryptophan synthase alpha chain: EUB48_17375; tryptophan synthase beta chain: trpB (EUB48_17370).
* D-Glycerate <=> Hydroxypyruvate. D-Glycerate + NAD+ <=> Hydroxypyruvate + NADH + H+ (R01388, EC 1.1.1.81). Catalysed by glyoxylate/hydroxypyruvate/2-ketogluconate reductase: EUB48_12660; glyoxylate/hydroxypyruvate reductase: EUB48_02185.
* D-Glycerate <=> Hydroxypyruvate. D-Glycerate + NADP+ <=> Hydroxypyruvate + NADPH + H+ (R01392, EC 1.1.1.79, 1.1.1.81). Catalysed by glyoxylate/hydroxypyruvate/2-ketogluconate reductase: EUB48_12660; glyoxylate/hydroxypyruvate reductase: EUB48_02185.
* D-Glycerate => 2-Phospho-D-glycerate. D-Glycerate + ATP <=> 2-Phospho-D-glycerate + ADP (R08572, EC 2.7.1.165). Catalysed by glycerate 2-kinase: EUB48_11190, EUB48_11805.
* 2-Phospho-D-glycerate <=> 3-Phospho-D-glycerate (R01518, EC 5.4.2.11). Catalysed by 2,3-bisphosphoglycerate-dependent phosphoglycerate mutase: EUB48_04820, EUB48_16405; 2,3-bisphosphoglycerate-dependent phosphoglycerate mutase: EUB48_02450, EUB48_05995.

Modules complete in this genome:
* Serine biosynthesis, glycerate-3P => serine (M00020)
* Threonine biosynthesis, aspartate => homoserine => threonine (M00018)
